Sphingolipid metabolism in Limosilactobacillus portuensis
Subsystem of 2742601.4 (emmamglass/ProbioticsAndWomensHealth), a genome-scale metabolic model of Limosilactobacillus portuensis. It holds 3 reactions and 6 genes.
The model file names no subsystems; reactions are grouped by the subsystem or pathway that their identifiers have in BiGG, VMH, KEGG or MetaCyc, so a group may be only a fragment of its pathway.
Gene identifiers with a prefix, such as lrt:LRI_1651, appear to be sequence matches in KEGG and can belong to other species.

- LacCer + H2O ⇌ alpha-D-Galactose + Glucocerebroside in the cytosol. R06099 (EC 3.2.1.23), encoded by lrt:LRI_1651 or lru:HMPREF0538_21494 or tsc:TSC_c19250 or lrs:PX52LOC_03356.
- Digalactosylceramide + H2O ⇌ Cerebroside + beta D-Galactose in the cytosol. Digalactosylceramide galactohydrolase (EC 3.2.1.22), encoded by lor:AYI71_00880.
- Sulfatide + H2O ⇌ Sulfate + H+ + Cerebroside in the cytosol. Sulfatide sulfohydrolase (EC 3.1.6.1, 3.1.6.8), encoded by vir:X953_15095.

Genes: lrt:LRI_1651, lru:HMPREF0538_21494, tsc:TSC_c19250, lrs:PX52LOC_03356, lor:AYI71_00880, vir:X953_15095